Type X secretion system in Aminobacter aminovorans KCTC 2477

Genome GCF_001605015.1 (Alphaproteobacteria); 1 of 6 orthologous groups present.

- ZliS, Type X secretion system component, combines lysozyme-like N-acetylmuramidase GH108 and peptidoglycan hydrolase domains (COG3926): AA2016_RS21245 (WP_067963507.1, 225 aa)
Not found in this genome: ChiW (COG6077), ChiX (COG6078), ChiY (COG6079), ChiZ (COG6080), LydA (COG6081)
